Organism: Cenchrus purpureus
Source: MapMan bin assignment (PLAZA 5.0)

Mevalonate pathway (33):
GWHGAORA002677, GWHGAORA002980, GWHGAORA005210, GWHGAORA006626, GWHGAORA006725, GWHGAORA006734, GWHGAORA007509, GWHGAORA008355, GWHGAORA014571, GWHGAORA025018, GWHGAORA025609, GWHGAORA025983, GWHGAORA026016, GWHGAORA026959, GWHGAORA031697, GWHGAORA033286, GWHGAORA037627, GWHGAORA037945, GWHGAORA040320, GWHGAORA040373, GWHGAORA041698, GWHGAORA044714, GWHGAORA048120, GWHGAORA048297, GWHGAORA049053,
GWHGAORA049155, GWHGAORA049164, GWHGAORA054183, GWHGAORA055321, GWHGAORA060456, GWHGAORA060469, GWHGAORA061108, GWHGAORA064150

Methylerythritol phosphate (MEP) pathway (26):
GWHGAORA023501, GWHGAORA059729, GWHGAORA064457, GWHGAORA024811, GWHGAORA045723, GWHGAORA045172, GWHGAORA033261, GWHGAORA024312, GWHGAORA019525, GWHGAORA009395, GWHGAORA053685, GWHGAORA030675, GWHGAORA006142, GWHGAORA014744, GWHGAORA060239, GWHGAORA031267, GWHGAORA002941, GWHGAORA046973, GWHGAORA049733, GWHGAORA034404, GWHGAORA037921, GWHGAORA041715, GWHGAORA051056, GWHGAORA024342, GWHGAORA034474,
GWHGAORA017432

Isoprenyl diphosphate biosynthesis (16):
GWHGAORA001579, GWHGAORA003752, GWHGAORA006483, GWHGAORA007585, GWHGAORA020988, GWHGAORA020990, GWHGAORA023317, GWHGAORA023318, GWHGAORA024759, GWHGAORA031932, GWHGAORA038692, GWHGAORA038714, GWHGAORA044509, GWHGAORA044540, GWHGAORA049335, GWHGAORA063441

Terpene biosynthesis (146):
GWHGAORA046571, GWHGAORA015289, GWHGAORA000801, GWHGAORA062132, GWHGAORA046458, GWHGAORA056060, GWHGAORA057618, GWHGAORA015049, GWHGAORA029845, GWHGAORA015679, GWHGAORA018008, GWHGAORA027620, GWHGAORA015274, GWHGAORA009816, GWHGAORA065141, GWHGAORA062048, GWHGAORA051845, GWHGAORA043395, GWHGAORA057109, GWHGAORA022494, GWHGAORA010513, GWHGAORA057626, GWHGAORA051844, GWHGAORA012694, GWHGAORA045563,
GWHGAORA015052, GWHGAORA012989, GWHGAORA049007, GWHGAORA053747, GWHGAORA058091, GWHGAORA039687, GWHGAORA004680, GWHGAORA037374, GWHGAORA004775, GWHGAORA044924, GWHGAORA059477, GWHGAORA039683, GWHGAORA002413, GWHGAORA064576, GWHGAORA001059, GWHGAORA053716, GWHGAORA015054, GWHGAORA049298, GWHGAORA022476, GWHGAORA001268, GWHGAORA033580, GWHGAORA013208, GWHGAORA037368, GWHGAORA058296, GWHGAORA012991,
GWHGAORA055947, GWHGAORA015051, GWHGAORA012988, GWHGAORA015287, GWHGAORA011467, GWHGAORA055966, GWHGAORA000206, GWHGAORA002334, GWHGAORA015048, GWHGAORA001293, GWHGAORA024012, GWHGAORA024754, GWHGAORA055539, GWHGAORA011433, GWHGAORA062064, GWHGAORA000963, GWHGAORA035956, GWHGAORA012992, GWHGAORA000798, GWHGAORA044914, GWHGAORA011404, GWHGAORA058090, GWHGAORA012958, GWHGAORA012950, GWHGAORA015050,
GWHGAORA024103, GWHGAORA013220, GWHGAORA001460, GWHGAORA022927, GWHGAORA041947, GWHGAORA034685, GWHGAORA057615, GWHGAORA022576, GWHGAORA000797, GWHGAORA062134, GWHGAORA056380, GWHGAORA056901, GWHGAORA055333, GWHGAORA000846, GWHGAORA055951, GWHGAORA036719, GWHGAORA018775, GWHGAORA058298, GWHGAORA014983, GWHGAORA013209, GWHGAORA001462, GWHGAORA033585, GWHGAORA013260, GWHGAORA002414, GWHGAORA018777,
GWHGAORA004774, GWHGAORA052460, GWHGAORA015271, GWHGAORA001770, GWHGAORA015273, GWHGAORA041909, GWHGAORA010930, GWHGAORA035775, GWHGAORA039688, GWHGAORA055949, GWHGAORA057616, GWHGAORA035747, GWHGAORA010528, GWHGAORA012975, GWHGAORA035955, GWHGAORA011758, GWHGAORA031485, GWHGAORA027622, GWHGAORA046475, GWHGAORA013222, GWHGAORA018776, GWHGAORA000800, GWHGAORA056904, GWHGAORA058093, GWHGAORA005797,
GWHGAORA028906, GWHGAORA012987, GWHGAORA030797, GWHGAORA022477, GWHGAORA035261, GWHGAORA002145, GWHGAORA000799, GWHGAORA035954, GWHGAORA006964, GWHGAORA055554, GWHGAORA001772, GWHGAORA046500, GWHGAORA058299, GWHGAORA010489, GWHGAORA035952, GWHGAORA046479, GWHGAORA027969, GWHGAORA004683, GWHGAORA056059, GWHGAORA027540, GWHGAORA013221

Cycloartenol biosynthesis (15):
GWHGAORA015287, GWHGAORA020116, GWHGAORA020117, GWHGAORA020131, GWHGAORA020132, GWHGAORA022576, GWHGAORA024754, GWHGAORA026818, GWHGAORA028545, GWHGAORA050489, GWHGAORA050490, GWHGAORA055157, GWHGAORA058296, GWHGAORA062064, GWHGAORA064901

Carotenoid biosynthesis (55):
GWHGAORA034029 GWHGAORA034533 GWHGAORA064425 GWHGAORA040873 GWHGAORA054233 GWHGAORA064426 GWHGAORA058667 GWHGAORA054785 GWHGAORA028231 GWHGAORA014696 GWHGAORA057830 GWHGAORA009269 GWHGAORA063893 GWHGAORA043757 GWHGAORA041503 GWHGAORA032602 GWHGAORA024943 GWHGAORA037419 GWHGAORA009277 GWHGAORA018486 GWHGAORA026475 GWHGAORA015688 GWHGAORA040912 GWHGAORA047052 GWHGAORA015666
GWHGAORA062766 GWHGAORA048546 GWHGAORA061826 GWHGAORA065030 GWHGAORA053511 GWHGAORA058538 GWHGAORA007288 GWHGAORA052930 GWHGAORA026055 GWHGAORA023323 GWHGAORA060380 GWHGAORA008515 GWHGAORA054810 GWHGAORA015519 GWHGAORA063926 GWHGAORA047037 GWHGAORA007289 GWHGAORA040874 GWHGAORA025813 GWHGAORA048547 GWHGAORA021743 GWHGAORA017237 GWHGAORA022764 GWHGAORA028748 GWHGAORA002553
GWHGAORA021757 GWHGAORA022796 GWHGAORA052130 GWHGAORA001409 GWHGAORA061286

MapMan bin: Secondary metabolism > terpenoids
Identifier: 9.1
Parent bin: Secondary metabolism
Child terms with annotated genes: Secondary metabolism > terpenoids > mevalonate pathway (33); Secondary metabolism > terpenoids > methylerythritol phosphate (MEP) pathway (26); Secondary metabolism > terpenoids > isoprenyl diphosphate biosynthesis (16); Secondary metabolism > terpenoids > terpene biosynthesis (146); Secondary metabolism > terpenoids > cycloartenol biosynthesis (15); Secondary metabolism > terpenoids > carotenoid biosynthesis (55)
